# Cxh3orf38
Organism: Rattus norvegicus (translated from human by orthology)
Identifier: A0A8I6ATJ9

Regulation collected from pathway and interaction resources:
- A0A0G2JSI8 regulates transcription of Cxh3orf38 [HTRIdb; PMID 20610535]
- E2f4 regulates transcription of Cxh3orf38 [HTRIdb; PMID 17531812]
- Binding partners, no direction known: A0A8I6AP78 [HINT, HuRI, IntAct; PMID 33961781, 32296183]